L-cysteine biosynthesis in Desulfobacter latus

Class: Amino-acid biosynthesis. Proteins placed by automatic annotation (unreviewed entries).

Sub-pathway: L-cysteine from L-serine
Step 2 of 2: cysteine synthase (EC 2.5.1.47). Genes: HXW94_02365 (A0A850T4S0)
  O-acetyl-L-serine + hydrogen sulfide = L-cysteine + acetate [RHEA:14829]
